Pathway: Mismatch repair - Ruminococcus bovis
KEGG pathway ruj03430
Organism: Ruminococcus bovis (Prokaryotes > Bacteria > Clostridia > Ruminococcus)
Derived from the reference map by orthology, which does not show that the pathway is active here.
Class: Genetic Information Processing > Replication and repair

DNA mismatch repair (MMR) is a highly conserved biological pathway that plays a key role in maintaining genomic stability. MMR corrects DNA mismatches generated during DNA replication, thereby preventing mutations from becoming permanent in dividing cells. MMR also suppresses homologous recombination and was recently shown to play a role in DNA damage signaling. Defects in MMR are associated with genome-wide instability, predisposition to certain types of cancer including HNPCC, resistance to certain chemotherapeutic agents, and abnormalities in meiosis and sterility in mammalian systems. The Escherichia coli MMR pathway has been extensively studied and is well characterized. In E. coli, the mismatch-activated MutS-MutL-ATP complex licenses MutH to incise the nearest unmethylated GATC sequence. UvrD and an exonuclease generate a gap. This gap is filled by pol III and DNA ligase. The GATC sites are then methylated by Dam. Several human MMR proteins have been identified based on their homology to E. coli MMR proteins. These include human homologs of MutS and MutL. Although E. coli MutS and MutL proteins are homodimers, human MutS and MutL homologs are heterodimers. The role of hemimethylated dGATC sites as a signal for strand discrimination is not conserved from E. coli to human. Human MMR is presumed to be nick-directed in vivo, and is thought to discriminate daughter and template strands using a strand-specific nick.

## Genes
  mutS (E5Z56_10950): DNA mismatch repair protein MutS [K03555]
  E5Z56_02535: DNA mismatch repair protein [K03555]
  E5Z56_06110: endonuclease MutS2 [K07456]
  mutL (E5Z56_10945): DNA mismatch repair endonuclease MutL [K03572]
  E5Z56_00140: ATP-dependent DNA helicase PcrA [K03657; EC 5.6.2.4]
  E5Z56_11285: exodeoxyribonuclease VII large subunit [K03601; EC 3.1.11.6]
  xseB (E5Z56_09170): exodeoxyribonuclease VII small subunit [K03602; EC 3.1.11.6]
  recJ (E5Z56_09205): single-stranded-DNA-specific exonuclease RecJ [K07462; EC 3.1.-.-]
  E5Z56_08910: single-stranded DNA-binding protein [K03111]
  E5Z56_11280: DNA polymerase III subunit alpha [K02337; EC 2.7.7.7]
  E5Z56_11175: PolC-type DNA polymerase III [K03763; EC 2.7.7.7]
  dnaN (E5Z56_04745): DNA polymerase III subunit beta [K02338; EC 2.7.7.7]
  dnaX (E5Z56_00740): DNA polymerase III subunit gamma/tau [K02343; EC 2.7.7.7]
  holA (E5Z56_08250): DNA polymerase III subunit delta [K02340; EC 2.7.7.7]
  E5Z56_06655: hypothetical protein [K02341; EC 2.7.7.7]
  ligA (E5Z56_11340): NAD-dependent DNA ligase LigA [K01972; EC 6.5.1.2]
